# Phytohormone action > abscisic acid > perception and signalling > perception modulator (SOAR)

Organism: Beta vulgaris
Source: MapMan bin assignment (PLAZA 5.0)

Genes assigned to this bin (1):
- EL10Ac2g02549

Identifier: 11.1.2.7
Parent bin: Phytohormone action > abscisic acid > perception and signalling
